Pathway: Flagellar assembly - Pseudocitrobacter corydidari
KEGG pathway psgc02040
Organism: Pseudocitrobacter corydidari (Prokaryotes > Bacteria > Enterobacteria > Pseudocitrobacter)
Projected from a reference pathway through KEGG orthologs, so not all of it need apply to this organism.
Class: Cellular Processes > Cell motility

## Genes
- flgA (G163CM_16500): Flagella basal body P-ring formation protein FlgA [K02386]
- G163CM_25480: hypothetical protein [K02386]
- flgB_1 (G163CM_16490): Flagellar basal body rod protein FlgB [K02387]
- flgB_2 (G163CM_25470): Flagellar basal body rod protein FlgB [K02387]
- flgC_1 (G163CM_16480): Flagellar basal-body rod protein FlgC [K02388]
- flgC_2 (G163CM_25460): Flagellar basal-body rod protein FlgC [K02388]
- flgD (G163CM_16470): Basal-body rod modification protein FlgD [K02389]
- G163CM_25450: hypothetical protein [K02389]
- flgE_1 (G163CM_16460): Flagellar hook protein FlgE [K02390]
- flgE_2 (G163CM_25440): Flagellar hook protein FlgE [K02390]
- flgF_1 (G163CM_16450): Flagellar basal-body rod protein FlgF [K02391]
- flgF_2 (G163CM_25430): Flagellar basal-body rod protein FlgF [K02391]
- flgG_1 (G163CM_16440): Flagellar basal-body rod protein FlgG [K02392]
- flgG_2 (G163CM_25420): Flagellar basal-body rod protein FlgG [K02392]
- flgH_1 (G163CM_16430): Flagellar L-ring protein [K02393]
- flgH_2 (G163CM_25410): Flagellar L-ring protein [K02393]
- flgI_1 (G163CM_16420): Flagellar P-ring protein [K02394]
- flgI_2 (G163CM_25400): Flagellar P-ring protein [K02394]
- flgJ (G163CM_16410): Peptidoglycan hydrolase FlgJ [K02395]
- G163CM_25390: hypothetical protein [K02395]
- flgK (G163CM_16400): Flagellar hook-associated protein 1 [K02396]
- G163CM_25380: hypothetical protein [K02396]
- flgL_1 (G163CM_16390): Flagellar hook-associated protein 3 [K02397]
- flgL_2 (G163CM_25370): Flagellar hook-associated protein 3 [K02397]
- flgM (G163CM_16510): Negative regulator of flagellin synthesis [K02398]
- G163CM_25490: hypothetical protein [K02398]
- flgN (G163CM_16520): Flagella synthesis protein FlgN [K02399]
- G163CM_25500: hypothetical protein [K02399]
- flhA_1 (G163CM_07810): Flagellar biosynthesis protein FlhA [K02400]
- flhA_2 (G163CM_25660): Flagellar biosynthesis protein FlhA [K02400]
- flhB_1 (G163CM_07800): Flagellar biosynthetic protein FlhB [K02401]
- flhB_2 (G163CM_25650): Flagellar biosynthetic protein FlhB [K02401]
- flhC (G163CM_07650): Flagellar transcriptional regulator FlhC [K02402]
- flhD (G163CM_07640): Flagellar transcriptional regulator FlhD [K02403]
- fliA (G163CM_07300): RNA polymerase sigma factor FliA [K02405]
- lafS (G163CM_25260): RNA polymerase sigma factor for flagellar operon [K02405]
- G163CM_07290: hypothetical protein [K02406]
- hag_1 (G163CM_25320): Flagellin [K02406]
- hag_2 (G163CM_25330): Flagellin [K02406]
- fliD_1 (G163CM_07280): Flagellar hook-associated protein 2 [K02407]
- fliD_2 (G163CM_25310): B-type flagellar hook-associated protein 2 [K02407]
- fliE_1 (G163CM_07060): Flagellar hook-basal body complex protein FliE [K02408]
- fliE_2 (G163CM_25580): Flagellar hook-basal body complex protein FliE [K02408]
- fliF_1 (G163CM_07050): Flagellar M-ring protein [K02409]
- fliF_2 (G163CM_25570): Flagellar M-ring protein [K02409]
- fliG_1 (G163CM_07040): Flagellar motor switch protein FliG [K02410]
- fliG_2 (G163CM_25560): Flagellar motor switch protein FliG [K02410]
- fliH (G163CM_07030): Flagellar assembly protein FliH [K02411]
- G163CM_25550: hypothetical protein [K02411]
- fliI_1 (G163CM_07020): Flagellum-specific ATP synthase [K02412; EC 7.4.2.8]
- fliI_2 (G163CM_25540): Flagellum-specific ATP synthase [K02412; EC 7.4.2.8]
- fliJ (G163CM_07010): Flagellar FliJ protein [K02413]
- fliK (G163CM_07000): Flagellar hook-length control protein [K02414]
- G163CM_25280: hypothetical protein [K02414]
- G163CM_06990: hypothetical protein [K02415]
- G163CM_25270: hypothetical protein [K02415]
- fliM (G163CM_06980): Flagellar motor switch protein FliM [K02416]
- G163CM_25600: hypothetical protein [K02416]
- fliN (G163CM_06970): Flagellar motor switch protein FliN [K02417]
- G163CM_25610: hypothetical protein [K02417]
- fliO (G163CM_06960): Flagellar protein FliO [K02418]
- fliP_1 (G163CM_06950): Flagellar biosynthetic protein FliP [K02419]
- fliP_2 (G163CM_25620): Flagellar biosynthetic protein FliP [K02419]
- fliQ (G163CM_06940): Flagellar biosynthetic protein FliQ [K02420]
- G163CM_25630: hypothetical protein [K02420]
- fliR_1 (G163CM_06930): Flagellar biosynthetic protein FliR [K02421]
- fliR_2 (G163CM_25640): Flagellar biosynthetic protein FliR [K02421]
- fliS_1 (G163CM_07270): Flagellar secretion chaperone FliS [K02422]
- fliS_2 (G163CM_25300): Flagellar secretion chaperone FliS [K02422]
- fliT (G163CM_07260): Flagellar protein FliT [K02423]
- fliY (G163CM_07320): L-cystine-binding protein FliY [K02424]
- fliZ (G163CM_07310): Regulator of sigma S factor FliZ [K02425]
- motA (G163CM_07660): Motility protein A [K02556]
- lafT (G163CM_25250): Chemotaxis protein LafT [K02556]
- motB (G163CM_07670): Motility protein B [K02557]
- lafU (G163CM_25240): Chemotaxis protein LafU [K02557]
- rpoD (G163CM_42450): RNA polymerase primary sigma factor [K03086]
- rpoN (G163CM_41130): RNA polymerase sigma-54 factor [K03092]
- flhE (G163CM_07820): Flagellar protein FlhE [K03516]
